Organism: Aquimarina AD10, genome GCF_003443715.1 (Bacteroidota); 6 of 8 orthologous groups of one pathway present.

- CysN, Sulfate adenylyltransferase large subunit (COG2895; EC 2.7.7.4): D1816_RS11835 (WP_118503085.1, 415 aa)
- CysH, Phosphoadenylyl sulfate (PAPS) reductase (COG0175; EC 1.8.4.8): D1816_RS11840 (WP_066316864.1, 312 aa), D1816_RS11845 (WP_066316867.1, 208 aa)
- CysJ, Sulfite reductase alpha subunit (flavoprotein) (COG0369; EC 1.8.1.2): D1816_RS20750 (WP_118505398.1, 732 aa)
- CysI, Sulfite reductase beta subunit (hemoprotein) (COG0155; EC 1.8.1.2): D1816_RS00260 (WP_118500750.1, 480 aa), D1816_RS11830 (WP_118503083.1, 696 aa)
- CysE, Serine acetyltransferase (COG1045; EC 2.3.1.30): D1816_RS05865 (WP_066309236.1, 263 aa), D1816_RS26235 (WP_118501600.1, 190 aa)
- CysK, Cysteine synthase (COG0031; EC 2.5.1.47): D1816_RS03005 (WP_118501134.1, 346 aa), D1816_RS05870 (WP_118501539.1, 294 aa), D1816_RS10240 (WP_118502659.1, 453 aa)
Not found in this genome: MET3 (COG2046), CysC (COG0529)

Pathway or system: Cysteine biosynthesis.
